Glycerolipid metabolism in Methanosarcina barkeri MS
Subsystem of KBase model GCF_000970025.1, a genome-scale metabolic model of Methanosarcina barkeri MS. It holds 4 reactions and 6 genes.
The model file names no subsystems; reactions are grouped by the subsystem or pathway that their identifiers have in BiGG, VMH, KEGG or MetaCyc, so a group may be only a fragment of its pathway.

1. glycerol:NAD+ 2-oxidoreductase (rxn00762_c0), EC 1.1.1.6
   NAD + Glycerol ⇌ NADH + H+ + Glycerone  (cytosol)
   Genes: MSBRM_RS02500 and MSBRM_RS13135

2. Glycerol:NAD+ oxidoreductase (rxn00763_c0), EC 1.1.1.-, 1.1.1.1, 1.1.1.21
   NAD + Glycerol ⇌ NADH + H+ + D-Glyceraldehyde  (cytosol)
   Genes: MSBRM_RS01405 and MSBRM_RS01440 and MSBRM_RS08890

3. D-Glyceraldehyde:NAD+ oxidoreductase (rxn01286_c0), EC 1.2.1.3
   H2O + NAD + D-Glyceraldehyde → NADH + 2 H+ + Glycerate  (cytosol)
   Genes: MSBRM_RS06630

4. ATP:glycerol 3-phosphotransferase (rxn00615_c0), EC 2.7.1.30
   ATP + Glycerol → ADP + H+ + Glycerol-3-phosphate  (cytosol)

Genes: MSBRM_RS02500, MSBRM_RS13135, MSBRM_RS01405, MSBRM_RS01440, MSBRM_RS08890, MSBRM_RS06630